Organism: Subdoligranulum variabile DSM 15176, genome GCF_025152575.1 (Clostridia); 3 of 13 orthologous groups of one pathway present.

- CoaBC, Phosphopantothenoylcysteine synthetase (COG0452; EC 4.1.1.36;EC 6.3.2.5): NQ490_RS00990 (WP_007046930.1, 398 aa)
- CoaD, Phosphopantetheine adenylyltransferase (COG0669; EC 2.7.7.3): NQ490_RS10950 (WP_007045830.1, 162 aa)
- CoaE, Dephospho-CoA kinase (COG0237; EC 2.7.1.24): NQ490_RS14580 (WP_007046411.1, 201 aa)
Not found in this genome: PanB (COG0413), PanE (COG1893), PanD (COG0853), GadA (COG0076), PanC (COG0414), aPPS (COG1701), CoaA (COG1072), PanK (COG5146), PoK (COG1829), CAB4 (COG1019)

Pathway or system: Pantothenate/CoA biosynthesis.
